Organism: Rattus norvegicus (translated from human by orthology)
Evidence: text mining, prediction, high-throughput screens or automatic expansion of pathway diagrams; not curated as such by hand

Text-mined or predicted regulation:
1. Atf4 (Cyclic AMP-dependent transcription factor ATF-4) acts on [this gene product] [REACH; PMID 32180905]
2. E2f4 regulates transcription of [this gene product] [HTRIdb, PAZAR, DoRothEA confidence D; PMID 17531812]
3. Fos (Protein c-Fos) regulates transcription of [this gene product] [ENCODE-proximal, PAZAR, DoRothEA confidence D; PMID 20139302]
4. Transcription factors without a cited paper, each regulates transcription of [this gene product]: A0A8I5ZMQ8, A6KC47, Egr1, Esr1, Ets1, Foxa1, Gata2, Gata3, Hnf4a, Mitf, Spi1, Tfap2c, Zfp263 [PAZAR, DoRothEA confidence D]; Cebpz, Mef2a, Mef2c [ReMap, DoRothEA confidence D]; Irf3 [ENCODE-proximal, ReMap, DoRothEA confidence D]; Nfya, Nfyb [ENCODE-proximal, HOCOMOCO, ReMap, DoRothEA confidence C]; Sp1, Sp2 [ENCODE-proximal]
5. Phosphorylation at Thr974 by [this gene product] [RLIMS-P; PMID 21543844, 22509299, 24401334]; Ptpn1 [REACH; PMID 22509299]; Atf4 [REACH; PMID 32180905]; Hspa5 [REACH; PMID 33573353]

Target: Eif2ak3
Identifier: Q9Z1Z1
Protein name: Eukaryotic translation initiation factor 2-alpha kinase 3